# RNA biosynthesis > transcriptional regulation > Homeobox  transcription factor superfamily > transcription factor (KNOX)

Organism: Solanum tuberosum
Source: MapMan bin assignment (PLAZA 5.0)

Genes assigned to this bin (10):
LOC102584843, LOC102592058, LOC102600529, LOC102601860, LOC102606182, PGSC0003DMG400002769, PGSC0003DMG400013493, PGSC0003DMG400018100, PGSC0003DMG400037011, POTH15

Identifier: 15.5.3.4
Parent bin: RNA biosynthesis > transcriptional regulation > Homeobox  transcription factor superfamily
